Organism: Thermoflavifilum aggregans. Proteins placed by automatic annotation (unreviewed entries).

Sub-pathway: glycine from L-serine
Step 1 of 1: glycine hydroxymethyltransferase (EC 2.1.2.1). Genes: glyA (BXY57_2312, A0A2M9CXP9)
  (6R)-5,10-methylene-5,6,7,8-tetrahydrofolate + glycine + H2O = (6S)-5,6,7,8-tetrahydrofolate + L-serine [RHEA:15481]

Pathway: glycine biosynthesis (amino-acid biosynthesis) in Thermoflavifilum aggregans.
